Bacterial secretion system - Paenibacillus macerans
KEGG pathway pmae03070
Organism: Paenibacillus macerans (Prokaryotes > Bacteria > Bacilli > Paenibacillus)
Projected from a reference pathway through KEGG orthologs, so not all of it need apply to this organism.
Only part of this genome's gene assignments is listed here.
Class: Environmental Information Processing > Membrane transport

Genes
- secA (LMZ02_01875): preprotein translocase subunit SecA [K03070; EC 7.4.2.8]
- secD (LMZ02_29035): preprotein translocase subunit SecD [K03072]
- secE (LMZ02_01345): preprotein translocase subunit SecE [K03073]
- secG (LMZ02_06730): preprotein translocase subunit SecG [K03075]
- secY (LMZ02_01140): preprotein translocase subunit SecY [K03076]
- ffh (LMZ02_23740): signal recognition particle subunit SRP54 [K03106; EC 3.6.5.4]
- ftsY (LMZ02_23755): fused signal recognition particle receptor [K03110]
- tatC (LMZ02_12855): sec-independent protein translocase protein TatC [K03118]
- yajC (LMZ02_29060): preprotein translocase subunit YajC [K03210]
- LMZ02_05400: YidC/Oxa1 family membrane protein insertase [K03217]
- LMZ02_26330: ABC transporter ATP-binding protein/permease [K11004]
